A KEGG organism pathway
Organism: Nosocomiicoccus massiliensis (Prokaryotes > Bacteria > Bacilli > Nosocomiicoccus)
Projected from a reference pathway through KEGG orthologs, so not all of it need apply to this organism.

Reactions
* Catechol => 2-Hydroxymuconate semialdehyde. Catechol + Oxygen <=> 2-Hydroxymuconate semialdehyde (R00816, EC 1.13.11.2). Catalysed by catechol 2,3-dioxygenase: CJ229_008030.
* 3-Sulfocatechol => 2-Hydroxymuconate. 3-Sulfocatechol + Oxygen + H2O <=> 2-Hydroxymuconate + Sulfite (R07795, EC 1.13.11.2). Catalysed by catechol 2,3-dioxygenase: CJ229_008030.

The pathway described above: Benzoate degradation - Nosocomiicoccus massiliensis
KEGG pathway nmy00362
Class: Metabolism > Xenobiotics biodegradation and metabolism
